Lipid IV(A) biosynthesis in Ditibartonella apis

Class: Glycolipid biosynthesis. Proteins placed by automatic annotation (unreviewed entries).

Sub-pathway: lipid IV(A) from (3R)-3-hydroxytetradecanoyl-[acyl-carrier-protein] and UDP-N-acetyl-alpha-D-glucosamine
Step 1 of 6: acyl-[acyl-carrier-protein]--UDP-N-acetylglucosamine O-acyltransferase (EC 2.3.1.129). Genes: lpxA (PEB0149_004200, A0A1R0F7W0)
  a (3R)-hydroxyacyl-[ACP] + UDP-N-acetyl-alpha-D-glucosamine = a UDP-3-O-[(3R)-3-hydroxyacyl]-N-acetyl-alpha-D-glucosamine + holo-[ACP] [RHEA:67812]
Step 2 of 6: UDP-3-O-acyl-N-acetylglucosamine deacetylase (EC 3.5.1.108). Genes: lpxC (PEB0149_010620, A0A1R0F9K0)
  a UDP-3-O-[(3R)-3-hydroxyacyl]-N-acetyl-alpha-D-glucosamine + H2O = a UDP-3-O-[(3R)-3-hydroxyacyl]-alpha-D-glucosamine + acetate [RHEA:67816]
Step 6 of 6: tetraacyldisaccharide 4'-kinase (EC 2.7.1.130). Genes: lpxK (PEB0149_021480, A0A1R0FCE9)
  a lipid A disaccharide + ATP = a lipid IVA + ADP + H(+) [RHEA:67840]
